L-arginine biosynthesis in Stenotrophomonas acidaminiphila

Class: Amino-acid biosynthesis. Proteins placed by automatic annotation (unreviewed entries).

Sub-pathway: N(2)-acetyl-L-ornithine from L-glutamate
Step 2 of 4: acetylglutamate kinase (EC 2.7.2.8). Genes: AOT14_16010 (A0A0R0DMN2)
  N-acetyl-L-glutamate + ATP = N-acetyl-L-glutamyl 5-phosphate + ADP [RHEA:14629]
Step 3 of 4: N-acetyl-gamma-glutamyl-phosphate reductase (EC 1.2.1.38). Genes: argC (AOT14_16030, A0A0S1AZ14)
  N-acetyl-L-glutamate 5-semialdehyde + phosphate + NADP(+) = N-acetyl-L-glutamyl 5-phosphate + NADPH + H(+) [RHEA:21588]
Step 4 of 4: acetylornithine transaminase (EC 2.6.1.11). Genes: argD (AOT14_28650, A0A0R0E833)
  N(2)-acetyl-L-ornithine + 2-oxoglutarate = N-acetyl-L-glutamate 5-semialdehyde + L-glutamate [RHEA:18049]

Sub-pathway: carbamoyl phosphate from bicarbonate
Step 1 of 1: carbamoyl-phosphate synthase (glutamine-hydrolyzing) (EC 6.3.5.5). Genes: carA (AOT14_20440, A0A0S1B099)
  hydrogencarbonate + L-glutamine + 2 ATP + H2O = carbamoyl phosphate + L-glutamate + 2 ADP + phosphate + 2 H(+) [RHEA:18633]
  L-glutamine + H2O = L-glutamate + NH4(+) [RHEA:15889]
Step 1 of 1: carbamoyl-phosphate synthase (glutamine-hydrolyzing) (EC 6.3.5.5); carbamoyl-phosphate synthase (ammonia) (EC 6.3.4.16). Genes: carB (AOT14_20420, A0A0R0DZJ2)
  hydrogencarbonate + L-glutamine + 2 ATP + H2O = carbamoyl phosphate + L-glutamate + 2 ADP + phosphate + 2 H(+) [RHEA:18633]
  hydrogencarbonate + NH4(+) + 2 ATP = carbamoyl phosphate + 2 ADP + phosphate + 2 H(+) [RHEA:18029]

Sub-pathway: L-arginine from L-ornithine and carbamoyl phosphate
Step 2 of 3: argininosuccinate synthase (EC 6.3.4.5). Genes: argG (AOT14_15990, A0A0S1AYV9)
  L-citrulline + L-aspartate + ATP = 2-(N(omega)-L-arginino)succinate + AMP + diphosphate + H(+) [RHEA:10932]
Step 3 of 3: argininosuccinate lyase (EC 4.3.2.1). Genes: argH (AOT14_16040, A0A0S1AYX4)
  2-(N(omega)-L-arginino)succinate = fumarate + L-arginine [RHEA:24020]

Not placed at a step:
Member: N-acetylornithine carbamoyltransferase (EC 2.1.3.9). Genes: pyrB_2 (AOT14_15980, A0A0S1AZ11)
  N(2)-acetyl-L-ornithine + carbamoyl phosphate = N(2)-acetyl-L-citrulline + phosphate + H(+) [RHEA:18609]
Member. Genes: argE' (AOT14_16000, A0A0S1AYX2)
  N(2)-acetyl-L-citrulline + H2O = L-citrulline + acetate [RHEA:61092]
